Phosphatidylethanolamine biosynthesis in Marinibacterium profundimaris

Class: Phospholipid metabolism. Proteins placed by automatic annotation (unreviewed entries).

Sub-pathway: phosphatidylethanolamine from CDP-diacylglycerol
Step 2 of 2: phosphatidylserine decarboxylase (EC 4.1.1.65). Genes: psd (ATO3_19375, A0A225NI30)
  a 1,2-diacyl-sn-glycero-3-phospho-L-serine + H(+) = a 1,2-diacyl-sn-glycero-3-phosphoethanolamine + CO2 [RHEA:20828]
